Enterobactin biosynthesis in Achromobacter pulmonis

Class: Siderophore biosynthesis. Proteins placed by automatic annotation (unreviewed entries).

Member. Genes: LMG26788_01684 (A0A6S7CI86)
  apo-[peptidyl-carrier protein] + CoA = holo-[peptidyl-carrier protein] + adenosine 3',5'-bisphosphate + H(+) [RHEA:46228]
  apo-[aryl-carrier protein] + CoA = holo-[aryl-carrier protein] + adenosine 3',5'-bisphosphate + H(+) [RHEA:48404]
